Selenocysteinyl-tRNA(Sec) biosynthesis in Aurantiacibacter marinus

Class: Aminoacyl-tRNA biosynthesis. Proteins placed by automatic annotation (unreviewed entries).

Sub-pathway: L-seryl-tRNA(Sec) from L-serine and tRNA(Sec)
Step 1 of 1: serine--tRNA ligase (EC 6.1.1.11). Genes: serS (AAV99_01340, A0A0H0XVL7)
  tRNA(Sec) + L-serine + ATP = L-seryl-tRNA(Sec) + AMP + diphosphate + H(+) [RHEA:42580]
  tRNA(Ser) + L-serine + ATP = L-seryl-tRNA(Ser) + AMP + diphosphate + H(+) [RHEA:12292]
